Pathway: Folate biosynthesis - Sulfuriroseicoccus oceanibius
KEGG pathway soa00790
Organism: Sulfuriroseicoccus oceanibius (Prokaryotes > Bacteria > Verrucomicrobiota > Sulfuriroseicoccus)
Derived from the reference map by orthology, which does not show that the pathway is active here.
Class: Metabolism > Metabolism of cofactors and vitamins

PreQ1 biosynthesis, GTP => 7-Aminomethyl-7-deazaguanine (module M00988, complete in this genome):
1) GTP => Formamidopyrimidine nucleoside triphosphate. GTP + H2O <=> Formamidopyrimidine nucleoside triphosphate (R00428, EC 3.5.4.16). Catalysed by GTP cyclohydrolase IB: G3M56_012385.
2) Formamidopyrimidine nucleoside triphosphate => 2,5-Diaminopyrimidine nucleoside triphosphate. Formamidopyrimidine nucleoside triphosphate + H2O <=> 2,5-Diaminopyrimidine nucleoside triphosphate + Formate (R05046, EC 3.5.4.16). Catalysed by GTP cyclohydrolase IB: G3M56_012385.
3) 2,5-Diaminopyrimidine nucleoside triphosphate <=> 2,5-Diamino-6-(5'-triphosphoryl-3',4'-trihydroxy-2'-oxopentyl)-amino-4-oxopyrimidine (R05048, EC 3.5.4.16). Catalysed by GTP cyclohydrolase IB: G3M56_012385.
4) 2,5-Diamino-6-(5'-triphosphoryl-3',4'-trihydroxy-2'-oxopentyl)-amino-4-oxopyrimidine => 7,8-Dihydroneopterin 3'-triphosphate. 7,8-Dihydroneopterin 3'-triphosphate + H2O <=> 2,5-Diamino-6-(5'-triphosphoryl-3',4'-trihydroxy-2'-oxopentyl)-amino-4-oxopyrimidine (R04639, EC 3.5.4.16). Catalysed by GTP cyclohydrolase IB: G3M56_012385.
5) 7,8-Dihydroneopterin 3'-triphosphate => 6-Carboxy-5,6,7,8-tetrahydropterin. 7,8-Dihydroneopterin 3'-triphosphate + H2O <=> 6-Carboxy-5,6,7,8-tetrahydropterin + Acetaldehyde + Triphosphate (R09959, EC 4.1.2.50). Catalysed by 6-pyruvoyltetrahydropterin/6-carboxytetrahydropterin synthase: G3M56_003720.
6) 6-Carboxy-5,6,7,8-tetrahydropterin => 7-Carboxy-7-carbaguanine. 6-Carboxy-5,6,7,8-tetrahydropterin <=> 7-Carboxy-7-carbaguanine + Ammonia (R10002, EC 4.3.99.3). Catalysed by 7-carboxy-7-deazaguanine synthase: G3M56_006765.
7) 7-Carboxy-7-carbaguanine => 7-Cyano-7-carbaguanine. 2 ATP + Ammonia + 7-Carboxy-7-carbaguanine <=> 2 AMP + 2 Diphosphate + 7-Cyano-7-carbaguanine (R09978, EC 6.3.4.20). Catalysed by 7-cyano-7-deazaguanine synthase: queC (G3M56_003725).
8) 7-Cyano-7-carbaguanine => 7-Aminomethyl-7-carbaguanine. 7-Aminomethyl-7-carbaguanine + 2 NADP+ <=> 7-Cyano-7-carbaguanine + 2 NADPH + 2 H+ (R07605, EC 1.7.1.13). Catalysed by 7-cyano-7-deazaguanine reductase: queF (G3M56_007700).

Tetrahydrofolate biosynthesis, GTP => THF (module M00126, partly present):
1) GTP => Formamidopyrimidine nucleoside triphosphate. Reaction R00428 (G3M56_012385), as in step 1 of module M00988.
2) Formamidopyrimidine nucleoside triphosphate => 2,5-Diaminopyrimidine nucleoside triphosphate. Reaction R05046 (G3M56_012385), as in step 2 of module M00988.
3) 2,5-Diaminopyrimidine nucleoside triphosphate => 2,5-Diamino-6-(5'-triphosphoryl-3',4'-trihydroxy-2'-oxopentyl)-amino-4-oxopyrimidine. Reaction R05048 (G3M56_012385), as in step 3 of module M00988.
4) 2,5-Diamino-6-(5'-triphosphoryl-3',4'-trihydroxy-2'-oxopentyl)-amino-4-oxopyrimidine => 7,8-Dihydroneopterin 3'-triphosphate. Reaction R04639 (G3M56_012385), as in step 4 of module M00988.
5) 7,8-Dihydroneopterin 3'-triphosphate => Dihydroneopterin phosphate. Reaction R04638. No gene is listed for this step.
6) Dihydroneopterin phosphate => 7,8-Dihydroneopterin. Reaction R04621. No gene is listed for this step.
Alternative to steps 5-6: 7,8-Dihydroneopterin 3'-triphosphate => 7,8-Dihydroneopterin. 7,8-Dihydroneopterin 3'-triphosphate + 3 H2O <=> 7,8-Dihydroneopterin + 3 Orthophosphate (R04620, EC 3.1.3.1). Catalysed by alkaline phosphatase: G3M56_007590.
7) 7,8-Dihydroneopterin => 6-(Hydroxymethyl)-7,8-dihydropterin. Reaction R03504. No gene is listed for this step.
8) 6-(Hydroxymethyl)-7,8-dihydropterin => 6-Hydroxymethyl-7,8-dihydropterin diphosphate. ATP + 6-(Hydroxymethyl)-7,8-dihydropterin <=> AMP + 6-Hydroxymethyl-7,8-dihydropterin diphosphate (R03503, EC 2.7.6.3). Catalysed by 2-amino-4-hydroxy-6-hydroxymethyldihydropteridine diphosphokinase: folK (G3M56_009065).
9) From the product of step 7: 6-(Hydroxymethyl)-7,8-dihydropterin => Dihydropteroate. 6-(Hydroxymethyl)-7,8-dihydropterin + 4-Aminobenzoate <=> Dihydropteroate + H2O (R03066, EC 2.5.1.15). Catalysed by dihydropteroate synthase: folP (G3M56_001010), folP (G3M56_001385).
10) From the product of step 8: 6-Hydroxymethyl-7,8-dihydropterin diphosphate => Dihydropteroate. 6-Hydroxymethyl-7,8-dihydropterin diphosphate + 4-Aminobenzoate <=> Diphosphate + Dihydropteroate (R03067, EC 2.5.1.15). Catalysed by dihydropteroate synthase: folP.
11) Dihydropteroate => Dihydrofolate. ATP + Dihydropteroate + L-Glutamate <=> ADP + Orthophosphate + Dihydrofolate (R02237, EC 6.3.2.12, 6.3.2.17). Catalysed by dihydrofolate synthase / folylpolyglutamate synthase: G3M56_003975.
12) Dihydrofolate <=> Tetrahydrofolate. Tetrahydrofolate + NAD+ <=> Dihydrofolate + NADH + H+ (R00936, EC 1.5.1.3). Catalysed by dihydrofolate reductase: G3M56_008635. Alternatively: Tetrahydrofolate + NADP+ <=> Dihydrofolate + NADPH + H+ (R00939, EC 1.5.1.3). Catalysed by dihydrofolate reductase: G3M56_008635.

Molybdenum cofactor biosynthesis, GTP => molybdenum cofactor (module M00880, partly present):
1) GTP => (8S)-3',8-Cyclo-7,8-dihydroguanosine 5'-triphosphate. GTP + S-Adenosyl-L-methionine + Reduced acceptor <=> (8S)-3',8-Cyclo-7,8-dihydroguanosine 5'-triphosphate + 5'-Deoxyadenosine + L-Methionine + Acceptor (R09394, EC 4.1.99.22). Catalysed by GTP 3',8-cyclase: moaA (G3M56_013450).
2) (8S)-3',8-Cyclo-7,8-dihydroguanosine 5'-triphosphate => Precursor Z. (8S)-3',8-Cyclo-7,8-dihydroguanosine 5'-triphosphate + H2O <=> Precursor Z + Diphosphate (R11372, EC 4.6.1.17). Catalysed by cyclic pyranopterin monophosphate synthase: G3M56_013375, moaC (G3M56_013380).
3) Precursor Z => Molybdopterin. Precursor Z + 2 Thiocarboxy-[sulfur-carrier protein] <=> Molybdopterin + 2 Sulfur-carrier protein (R09395, EC 2.8.1.12). Catalysed by molybdopterin synthase catalytic subunit: G3M56_013370.
4) Molybdopterin => Adenylated molybdopterin. Reaction R09726. No gene is listed for this step.
5) Adenylated molybdopterin => Molybdoenzyme molybdenum cofactor. Adenylated molybdopterin + Molybdate <=> Molybdoenzyme molybdenum cofactor + AMP + H2O (R09735, EC 2.10.1.1). Catalysed by molybdopterin molybdotransferase: G3M56_013385.

Further reactions:
GTP => 2,5-Diamino-6-(5-phospho-D-ribosylamino)pyrimidin-4(3H)-one. GTP + 4 H2O <=> Formate + 2,5-Diamino-6-(5-phospho-D-ribosylamino)pyrimidin-4(3H)-one + 2 Orthophosphate (R00425, EC 3.5.4.25). Catalysed by 3,4-dihydroxy 2-butanone 4-phosphate synthase / GTP cyclohydrolase II: G3M56_007030.
7,8-Dihydroneopterin 3'-triphosphate => 6-Pyruvoyltetrahydropterin. 7,8-Dihydroneopterin 3'-triphosphate <=> 6-Pyruvoyltetrahydropterin + Triphosphate (R04286, EC 4.2.3.12). Catalysed by 6-pyruvoyltetrahydropterin/6-carboxytetrahydropterin synthase: G3M56_003720.
Dihydrofolate <=> Folate. Dihydrofolate + NAD+ <=> Folate + NADH + H+ (R02235, EC 1.5.1.3). Catalysed by dihydrofolate reductase: G3M56_008635.
Folate => Tetrahydrofolate. Tetrahydrofolate + 2 NAD+ <=> Folate + 2 NADH + 2 H+ (R00937, EC 1.5.1.3). Catalysed by dihydrofolate reductase: G3M56_008635.
Tetrahydrofolate <=> THF-L-glutamate. ATP + Tetrahydrofolate + L-Glutamate <=> ADP + Orthophosphate + THF-L-glutamate (R00942, EC 6.3.2.17). Catalysed by dihydrofolate synthase / folylpolyglutamate synthase: G3M56_003975.
Folate => Tetrahydrofolate. Tetrahydrofolate + 2 NADP+ <=> Folate + 2 NADPH + 2 H+ (R00940, EC 1.5.1.3). Catalysed by dihydrofolate reductase: G3M56_008635.
Dihydrofolate <=> Folate. Dihydrofolate + NADP+ <=> Folate + NADPH + H+ (R02236, EC 1.5.1.3). Catalysed by dihydrofolate reductase: G3M56_008635.
7,8-Dihydrobiopterin => Tetrahydrobiopterin. Tetrahydrobiopterin + NADP+ <=> 7,8-Dihydrobiopterin + NADPH + H+ (R11765, EC 1.5.1.3). Catalysed by dihydrofolate reductase: G3M56_008635.
Chorismate => 4-Amino-4-deoxychorismate. Chorismate + L-Glutamine <=> 4-Amino-4-deoxychorismate + L-Glutamate (R01716, EC 2.6.1.85). Catalysed by para-aminobenzoate synthetase component I: G3M56_003460.
Chorismate => 4-Amino-4-deoxychorismate. Chorismate + 2 L-Glutamine + H2O <=> 4-Amino-4-deoxychorismate + 2 L-Glutamate + Ammonia (R12939, EC 2.6.1.123). Catalysed by 4-amino-4-deoxychorismate synthase (2-amino-4-deoxychorismate-forming) component II: pabA (G3M56_007865).
THF-polyglutamate <=> THF-polyglutamate. ATP + THF-polyglutamate(n) + L-Glutamate <=> ADP + Orthophosphate + THF-polyglutamate(n+1) (R04241, EC 6.3.2.17). Catalysed by dihydrofolate synthase / folylpolyglutamate synthase: G3M56_003975.

Compounds on the reference map, across all species:
GTP; Tetrahydrofolate; 5-Phospho-alpha-D-ribose 1-diphosphate; 4-Hydroxybenzoate; Chorismate; Glycolaldehyde; Dihydrobiopterin; Tetrahydrobiopterin; Dihydrofolate; Folate; 4-Aminobenzoate; Sepiapterin; Dihydropteroate; 5,6,7,8-Tetrahydromethanopterin; 6-(Hydroxymethyl)-7,8-dihydropterin; 2,5-Diamino-6-(5-phospho-D-ribosylamino)pyrimidin-4(3H)-one; Pyrimidodiazepine; 7,8-Dihydrobiopterin; THF-polyglutamate; 6-Pyruvoyltetrahydropterin; 6-Lactoyl-5,6,7,8-tetrahydropterin; 6-Hydroxymethyl-7,8-dihydropterin diphosphate; 7,8-Dihydroneopterin; 7,8-Dihydroneopterin 3'-triphosphate; Formamidopyrimidine nucleoside triphosphate; 2,5-Diaminopyrimidine nucleoside triphosphate; Molybdopterin; Dihydroneopterin phosphate; Neopterin; 7,8-Dihydromethanopterin; 2,5-Diamino-6-(5'-triphosphoryl-3',4'-trihydroxy-2'-oxopentyl)-amino-4-oxopyrimidine; Biopterin; THF-L-glutamate; 4-Amino-4-deoxychorismate; 4a-Hydroxytetrahydrobiopterin; 7-Cyano-7-carbaguanine; 7-Aminomethyl-7-carbaguanine; Molybdoenzyme molybdenum cofactor; Precursor Z; Tetrahydrosarcinapterin; Adenylated molybdopterin; Guanylyl molybdenum cofactor; 6-Carboxy-5,6,7,8-tetrahydropterin; 7-Carboxy-7-carbaguanine; L-threo-Tetrahydrobiopterin; 4-(beta-D-Ribofuranosyl)aniline 5'-phosphate; N-[(7,8-Dihydropterin-6-yl)methyl]-4-(beta-D-ribofuranosyl)aniline 5'-phosphate; 7,8-Dihydroneopterin 2'-phosphate; 7,8-Dihydroneopterin 2',3'-cyclic phosphate; 5,6,7,8-Tetrahydromonapterin; 7,8-Dihydromonapterin; 7,8-Dihydroxanthopterin; 7,8-Dihydromonapterin 3'-triphosphate; 4-(beta-D-Ribofuranosyl)phenol 5'-phosphate; (8S)-3',8-Cyclo-7,8-dihydroguanosine 5'-triphosphate; Cytidylyl molybdenum cofactor; Thio-molybdenum cofactor; 6-(1'-Hydroxy-2'-oxopropyl)-tetrahydropterin

Modules complete in this genome:
PreQ1 biosynthesis, GTP => 7-Aminomethyl-7-deazaguanine (M00988)

Related pathways:
Purine metabolism; Benzoate degradation; Phenylalanine, tyrosine and tryptophan biosynthesis; One carbon pool by folate; Methane metabolism
